Regulon: Manes.04G000400 targets
Species: Manihot esculenta
Database: PlantRegMap
Method: promoter scan with the factor's binding motif, no further support

Genes with the motif in their promoter (558):
Manes.01G008500, Manes.01G019300, Manes.01G019400, Manes.01G020000, Manes.01G033400, Manes.01G047000, Manes.01G055100, Manes.01G056800, Manes.01G079600, Manes.01G087600, Manes.01G093000, Manes.01G103900, Manes.01G104300, Manes.01G105300, Manes.01G106500, Manes.01G107300, Manes.01G108700, Manes.01G114100, Manes.01G118300, Manes.01G118400, Manes.01G121300, Manes.01G132200, Manes.01G141200, Manes.01G142300, Manes.01G146400,
Manes.01G155300, Manes.01G159000, Manes.01G160700, Manes.01G161000, Manes.01G161600, Manes.01G165200, Manes.01G176300, Manes.01G179700, Manes.01G186500, Manes.01G207700, Manes.01G212300, Manes.01G220400, Manes.01G225900, Manes.01G227500, Manes.01G233600, Manes.01G240200, Manes.01G245900, Manes.01G248600, Manes.01G253100, Manes.01G259400, Manes.01G261500, Manes.01G261800, Manes.01G264000, Manes.01G269500, Manes.02G018500,
Manes.02G021600, Manes.02G021700, Manes.02G025900, Manes.02G029800, Manes.02G056500, Manes.02G064300, Manes.02G064400, Manes.02G076900, Manes.02G080600, Manes.02G087000, Manes.02G089700, Manes.02G093200, Manes.02G101200, Manes.02G106200, Manes.02G116300, Manes.02G119900, Manes.02G121800, Manes.02G123100, Manes.02G138500, Manes.02G141000, Manes.02G143700, Manes.02G144100, Manes.02G147100, Manes.02G157100, Manes.02G159900,
Manes.02G163800, Manes.02G181000, Manes.02G184100, Manes.02G185100, Manes.02G190100, Manes.02G204300, Manes.02G211700, Manes.02G215400, Manes.02G219200, Manes.03G002500, Manes.03G004400, Manes.03G014000, Manes.03G017700, Manes.03G023200, Manes.03G030200, Manes.03G032800, Manes.03G037800, Manes.03G039200, Manes.03G039900, Manes.03G041800, Manes.03G045500, Manes.03G058400, Manes.03G072000, Manes.03G080500, Manes.03G088900,
Manes.03G096000, Manes.03G097900, Manes.03G098600, Manes.03G102200, Manes.03G105000, Manes.03G105800, Manes.03G108200, Manes.03G114500, Manes.03G115700, Manes.03G129600, Manes.03G133700, Manes.03G136600, Manes.03G136700, Manes.03G145900, Manes.03G147900, Manes.03G150300, Manes.03G157700, Manes.03G166100, Manes.03G168000, Manes.03G169900, Manes.03G178000, Manes.03G179100, Manes.03G191700, Manes.03G195800, Manes.03G195900,
Manes.03G204400, Manes.03G208100, Manes.03G212700, Manes.04G006900, Manes.04G010000, Manes.04G016700, Manes.04G021800, Manes.04G025300, Manes.04G029300, Manes.04G038600, Manes.04G043600, Manes.04G049200, Manes.04G054200, Manes.04G074400, Manes.04G076000, Manes.04G085600, Manes.04G086400, Manes.04G100000, Manes.04G100500, Manes.04G112200, Manes.04G117500, Manes.04G123200, Manes.04G126900, Manes.04G131700, Manes.04G137000,
Manes.04G138700, Manes.04G140600, Manes.04G152800, Manes.04G155400, Manes.04G156000, Manes.04G161000, Manes.05G005100, Manes.05G012600, Manes.05G024200, Manes.05G025200, Manes.05G025500, Manes.05G041100, Manes.05G043400, Manes.05G049100, Manes.05G057500, Manes.05G060100, Manes.05G065100, Manes.05G071500, Manes.05G072700, Manes.05G076800, Manes.05G077900, Manes.05G078400, Manes.05G085300, Manes.05G098100, Manes.05G106000,
Manes.05G115800, Manes.05G123400, Manes.05G126000, Manes.05G128100, Manes.05G140700, Manes.05G141400, Manes.05G145700, Manes.05G159500, Manes.05G161600, Manes.05G164200, Manes.05G166000, Manes.05G169600, Manes.05G172200, Manes.05G182400, Manes.05G190200, Manes.05G204100, Manes.06G007600, Manes.06G023800, Manes.06G027100, Manes.06G027200, Manes.06G033800, Manes.06G038000, Manes.06G039700, Manes.06G051100, Manes.06G054600,
Manes.06G065200, Manes.06G070200, Manes.06G073300, Manes.06G083900, Manes.06G084200, Manes.06G085400, Manes.06G088800, Manes.06G095400, Manes.06G098800, Manes.06G098900, Manes.06G099300, Manes.06G106400, Manes.06G111600, Manes.06G116700, Manes.06G117300, Manes.06G125600, Manes.06G126100, Manes.06G146000, Manes.06G149900, Manes.06G150100, Manes.06G158600, Manes.06G164100, Manes.06G164200, Manes.06G164600, Manes.06G165500,
Manes.06G174900, Manes.06G175100, Manes.06G175600, Manes.07G002200, Manes.07G008400, Manes.07G010800, Manes.07G014500, Manes.07G015400, Manes.07G024300, Manes.07G026700, Manes.07G029600, Manes.07G068400, Manes.07G083800, Manes.07G084300, Manes.07G086000, Manes.07G086100, Manes.07G087800, Manes.07G106200, Manes.07G117300, Manes.07G117900, Manes.07G124700, Manes.07G127800, Manes.07G135800, Manes.08G001800, Manes.08G001900,
Manes.08G004000, Manes.08G015900, Manes.08G017400, Manes.08G017700, Manes.08G032200, Manes.08G033200, Manes.08G043600, Manes.08G051200, Manes.08G058900, Manes.08G062200, Manes.08G086600, Manes.08G092600, Manes.08G100300, Manes.08G100600, Manes.08G110800, Manes.08G120200, Manes.08G122300, Manes.08G123400, Manes.08G123700, Manes.08G125400, Manes.08G125700, Manes.08G139400, Manes.08G149900, Manes.08G153100, Manes.08G154000,
Manes.08G155000, Manes.08G160900, Manes.08G163400, Manes.08G167300, Manes.08G173900, Manes.08G174200, Manes.09G001400, Manes.09G011100, Manes.09G018400, Manes.09G088900, Manes.09G097000, Manes.09G098500, Manes.09G106000, Manes.09G109600, Manes.09G113600, Manes.09G121700, Manes.09G137000, Manes.09G139800, Manes.09G140200, Manes.09G144200, Manes.09G144300, Manes.09G146900, Manes.09G158800, Manes.09G159300, Manes.09G165300,
Manes.09G170800, Manes.09G172700, Manes.10G005500, Manes.10G011700, Manes.10G017900, Manes.10G020100, Manes.10G044300, Manes.10G061000, Manes.10G064900, Manes.10G070400, Manes.10G074000, Manes.10G090700, Manes.10G093600, Manes.10G109400, Manes.10G138700, Manes.10G147800, Manes.11G000800, Manes.11G000900, Manes.11G008600, Manes.11G009500, Manes.11G010000, Manes.11G023400, Manes.11G027900, Manes.11G031300, Manes.11G044400,
Manes.11G044500, Manes.11G045800, Manes.11G052000, Manes.11G054100, Manes.11G054200, Manes.11G054300, Manes.11G063300, Manes.11G064600, Manes.11G074500, Manes.11G076400, Manes.11G079900, Manes.11G082000, Manes.11G085700, Manes.11G099600, Manes.11G104600, Manes.11G113300, Manes.11G123800, Manes.11G131500, Manes.11G140800, Manes.11G141200, Manes.11G162800, Manes.11G162900, Manes.12G000200, Manes.12G017500, Manes.12G017600,
Manes.12G020600, Manes.12G027300, Manes.12G035400, Manes.12G038200, Manes.12G046200, Manes.12G048300, Manes.12G051200, Manes.12G052900, Manes.12G072400, Manes.12G087700, Manes.12G098800, Manes.12G099900, Manes.12G100000, Manes.12G110300, Manes.12G111700, Manes.12G112500, Manes.12G131800, Manes.12G140600, Manes.12G140700, Manes.12G141500, Manes.12G146100, Manes.12G146800, Manes.12G154400, Manes.13G013200, Manes.13G015200,
Manes.13G019100, Manes.13G022200, Manes.13G026200, Manes.13G042000, Manes.13G046800, Manes.13G046900, Manes.13G054800, Manes.13G060800, Manes.13G070800, Manes.13G072700, Manes.13G078000, Manes.13G081500, Manes.13G082700, Manes.13G084500, Manes.13G090000, Manes.13G096600, Manes.13G097800, Manes.13G098200, Manes.13G112300, Manes.13G123400, Manes.13G127100, Manes.13G136000, Manes.13G138400, Manes.13G143600, Manes.13G144300,
Manes.13G146300, Manes.13G148100, Manes.13G149200, Manes.14G011400, Manes.14G017600, Manes.14G023300, Manes.14G026600, Manes.14G044600, Manes.14G044800, Manes.14G046000, Manes.14G051700, Manes.14G055700, Manes.14G069200, Manes.14G071000, Manes.14G096900, Manes.14G098100, Manes.14G098800, Manes.14G102600, Manes.14G129500, Manes.14G136600, Manes.14G141100, Manes.14G157400, Manes.14G159700, Manes.14G169200, Manes.15G001500,
Manes.15G008700, Manes.15G010300, Manes.15G011500, Manes.15G015200, Manes.15G015300, Manes.15G019800, Manes.15G038300, Manes.15G044300, Manes.15G044500, Manes.15G048700, Manes.15G049900, Manes.15G050000, Manes.15G050700, Manes.15G061400, Manes.15G066800, Manes.15G071900, Manes.15G076500, Manes.15G082000, Manes.15G089600, Manes.15G090800, Manes.15G096100, Manes.15G113900, Manes.15G114000, Manes.15G115400, Manes.15G124900,
Manes.15G125000, Manes.15G132600, Manes.15G140000, Manes.15G145700, Manes.15G159000, Manes.15G171000, Manes.15G173600, Manes.15G174100, Manes.15G175800, Manes.15G177600, Manes.15G177700, Manes.15G192700, Manes.16G000500, Manes.16G000600, Manes.16G002600, Manes.16G033400, Manes.16G049200, Manes.16G052800, Manes.16G057100, Manes.16G062100, Manes.16G072000, Manes.16G081900, Manes.16G086100, Manes.16G087100, Manes.16G087500,
Manes.16G089000, Manes.16G092900, Manes.16G099400, Manes.16G104800, Manes.16G105100, Manes.16G105600, Manes.16G110600, Manes.16G111500, Manes.16G112100, Manes.16G116300, Manes.16G117400, Manes.16G123900, Manes.16G127800, Manes.16G136600, Manes.17G002100, Manes.17G002500, Manes.17G011600, Manes.17G016100, Manes.17G026600, Manes.17G027900, Manes.17G038100, Manes.17G039000, Manes.17G043700, Manes.17G047400, Manes.17G053200,
Manes.17G054000, Manes.17G065200, Manes.17G074000, Manes.17G077500, Manes.17G090700, Manes.17G097600, Manes.17G118800, Manes.17G120500, Manes.18G013200, Manes.18G020800, Manes.18G026700, Manes.18G026800, Manes.18G030000, Manes.18G034800, Manes.18G035500, Manes.18G041300, Manes.18G043900, Manes.18G063600, Manes.18G067100, Manes.18G076200, Manes.18G077500, Manes.18G081400, Manes.18G087600, Manes.18G089100, Manes.18G089200,
Manes.18G090700, Manes.18G099200, Manes.18G108100, Manes.18G112500, Manes.18G115100, Manes.18G119100, Manes.18G127400, Manes.18G137700, Manes.18G144400, Manes.S000600, Manes.S001500, Manes.S003800, Manes.S006700, Manes.S008200, Manes.S015400, Manes.S022400, Manes.S024000, Manes.S026400, Manes.S026800, Manes.S029200, Manes.S037700, Manes.S054500, Manes.S056400, Manes.S064900, Manes.S070600,
Manes.S072900, Manes.S073600, Manes.S094600, Manes.S101300, Manes.S101400, Manes.S106700, Manes.S108200, Manes.S112000
